Organism: Mangrovibacter plantisponsor. Proteins placed by automatic annotation (unreviewed entries).

Sub-pathway: L-lactaldehyde and glycerone phosphate from L-fucose
Step 1 of 3: L-fucose isomerase (EC 5.3.1.25). Genes: fucI (DES37_110182, A0A317Q173)
  L-fucose = L-fuculose [RHEA:17233]
Step 2 of 3: L-fuculokinase (EC 2.7.1.51). Genes: fucK (DES37_110183, A0A317PVK3)
  L-fuculose + ATP = L-fuculose 1-phosphate + ADP + H(+) [RHEA:12376]
Step 3 of 3: L-fuculose-phosphate aldolase (EC 4.1.2.17). Genes: fucA (DES37_110180, A0A317PVI7)
  L-fuculose 1-phosphate = (S)-lactaldehyde + dihydroxyacetone phosphate [RHEA:12933]

Pathway: L-fucose degradation (carbohydrate degradation) in Mangrovibacter plantisponsor.
